Organism: Ornithinimicrobium avium AMA3305, genome GCF_003351765.1 (Actinomycetota); 7 of 46 orthologous groups of one pathway present.

- Csm3, CRISPR-Cas system type III CSM-effector complex subunit Csm3, RAMP superfamily Cas7 group (COG1337): DV701_RS07345 (WP_114927726.1, 443 aa), DV701_RS18175 (WP_162802874.1, 178 aa)
- Cas2, CRISPR/Cas system-associated endoribonuclease Cas2 (COG1343): DV701_RS07310 (WP_202863664.1, 92 aa)
- Cas10, CRISPR/Cas system-associated protein Cas10, large subunit of type III CRISPR-Cas systems, contains HD superfamily nuclease domain (COG1353): DV701_RS07355 (WP_114927728.1, 485 aa)
- Cas1, CRISPR-Cas system-associated integrase Cas1 (COG1518): DV701_RS07315 (WP_114927720.1, 624 aa)
- Csa3, CRISPR-associated protein Csa3, CARF domain (COG3415): DV701_RS00615 (WP_114926648.1, 360 aa), DV701_RS11235 (WP_114928383.1, 361 aa), DV701_RS11330 (WP_114931046.1, 354 aa)
- Cas6a, CRISPR/Cas system endoribonuclease Cas6, RAMP superfamily (COG5551): DV701_RS07320 (WP_114927721.1, 248 aa)
- Csx10gr5, CRISPR-Cas system type II-D effector complex subunit Csx10, RAMP superfamily Cas5 group (COG5950): DV701_RS18170 (WP_162802872.1, 198 aa)
Not found in this genome: Cas3 (COG1203), Csm5 (COG1332), Cmr4 (COG1336), Cmr1 (COG1367), Csm2 (COG1421), Cas4 (COG1468), Csx1 (COG1517), Csm4 (COG1567), Cas6 (COG1583), Cmr6 (COG1604), Cas5 (COG1688), Cmr3 (COG1769), Cas7 (COG1857), Cas3 (COG2254), Cmr5 (COG3337), Cas9 (COG3513), Cas7 (COG3649), Csm6 (COG4006), Cas4 (COG4343), Cas10d (COG5930), Cas12a (COG5931), Cas3f (COG5932), Cas5f (COG5933), Cas6e (COG5934), Cas6f (COG5935), Cas7f (COG5936), Cas8a4 (COG5937), Cas8b1 (COG5938), Cas8b2 (COG5939), Cas8b3 (COG5940), Cas8c (COG5941), Cas8e (COG5942), Cas8f (COG5943), Cas8g1 (COG5944), Csb1gr7 (COG5945), Csb5gr5 (COG5946), Csc1gr5 (COG5947), Csc2gr7 (COG5948), Cse2gr11 (COG5949)

Pathway or system: CRISPR-Cas system.
